GDP-alpha-D-mannose biosynthesis in Epicoccum nigrum

Class: Nucleotide-sugar biosynthesis. Proteins placed by automatic annotation (unreviewed entries).

Sub-pathway: alpha-D-mannose 1-phosphate from D-fructose 6-phosphate
Step 1 of 2: mannose-6-phosphate isomerase (EC 5.3.1.8). Genes: B5807_05179 (A0A1Y2M2F9), B5807_03141 (A0A1Y2M5I8)
  D-mannose 6-phosphate = D-fructose 6-phosphate [RHEA:12356]
Step 2 of 2: phosphomannomutase (EC 5.4.2.8). Genes: B5807_01754 (A0A1Y2MGD9)
  alpha-D-mannose 1-phosphate = D-mannose 6-phosphate [RHEA:11140]

Sub-pathway: GDP-alpha-D-mannose from alpha-D-mannose 1-phosphate (GTP route)
Step 1 of 1: mannose-1-phosphate guanylyltransferase (EC 2.7.7.13). Genes: B5807_01090 (A0A1Y2MBJ4)
  alpha-D-mannose 1-phosphate + GTP + H(+) = GDP-alpha-D-mannose + diphosphate [RHEA:15229]
